Pathway: Efferocytosis - Croceicoccus marinus
KEGG pathway cman04148
Organism: Croceicoccus marinus (Prokaryotes > Bacteria > Alphaproteobacteria > Croceicoccus)
Projected from a reference pathway through KEGG orthologs, so not all of it need apply to this organism.
Class: Cellular Processes > Transport and catabolism

Genes
  A9D14_02280: decarboxylase [K01581; EC 4.1.1.17]
  A9D14_11750: ubiquinol-cytochrome c reductase iron-sulfur subunit [K00411; EC 7.1.1.8]
